N(7)-methylguanine-tRNA biosynthesis in Falsibacillus pallidus

Class: tRNA modification. Proteins placed by automatic annotation (unreviewed entries).

Member: tRNA (guanine(46)-N(7))-methyltransferase (EC 2.1.1.33). Genes: trmB (DFR59_103395, A0A370GQT5)
  guanosine(46) in tRNA + S-adenosyl-L-methionine = N(7)-methylguanosine(46) in tRNA + S-adenosyl-L-homocysteine [RHEA:42708]
